Chorismate biosynthesis in Jeotgalibacillus salarius

Class: Metabolic intermediate biosynthesis. Proteins placed by automatic annotation (unreviewed entries).

Sub-pathway: chorismate from D-erythrose 4-phosphate and phosphoenolpyruvate
Step 2 of 7: 3-dehydroquinate synthase (EC 4.2.3.4). Genes: aroB (E2626_04530, A0A4Y8LJ80)
  7-phospho-2-dehydro-3-deoxy-D-arabino-heptonate = 3-dehydroquinate + phosphate [RHEA:21968]
Step 3 of 7: 3-dehydroquinate dehydratase (EC 4.2.1.10). Genes: aroQ (E2626_16555, A0A4Y8L7Q7)
  3-dehydroquinate = 3-dehydroshikimate + H2O [RHEA:21096]
Step 4 of 7: shikimate dehydrogenase (NADP(+)) (EC 1.1.1.25). Genes: aroE (E2626_10505, A0A4Y8LFG8)
  shikimate + NADP(+) = 3-dehydroshikimate + NADPH + H(+) [RHEA:17737]
Step 5 of 7: shikimate kinase (EC 2.7.1.71). Genes: aroK (E2626_16500, A0A4Y8L5J4)
  shikimate + ATP = 3-phosphoshikimate + ADP + H(+) [RHEA:13121]
Step 6 of 7: 3-phosphoshikimate 1-carboxyvinyltransferase (EC 2.5.1.19). Genes: aroA (E2626_04510, A0A4Y8LJ85)
  3-phosphoshikimate + phosphoenolpyruvate = 5-O-(1-carboxyvinyl)-3-phosphoshikimate + phosphate [RHEA:21256]
Step 7 of 7: chorismate synthase (EC 4.2.3.5). Genes: aroC (E2626_04535, A0A4Y8LQJ3)
  5-O-(1-carboxyvinyl)-3-phosphoshikimate = chorismate + phosphate [RHEA:21020]
